Hydrolases: acting on carbon-nitrogen bonds, other than peptide bonds (EC 3.5) in the metabolic network seed_Seed177416_3 of Francisella tularensis subsp. tularensis (strain SCHU S4 / Schu 4)

- R04336 (rxn03012): (S)-2-amino-6-oxoheptanedioate => H(+) + (S)-2,3,4,5-tetrahydrodipicolinate + H2O [cytoplasm]. EC 3.5.99, 3.5.99.-
- dCTP aminohydrolase (rxn01672): H(+) + dCTP + H2O => dUTP + NH4(+) [cytoplasm]. Genes: peg.1049. EC 3.5.4.13
- IMP 1,2-hydrolase (decyclizing) (rxn00832): IMP + H2O <=> 5-formamido-1-(5-phospho-D-ribosyl)imidazole-4-carboxamide [cytoplasm]. Genes: peg.649. EC 3.5.4.10, 2.1.2.3
- 5,10-Methenyltetrahydrofolate 5-hydrolase (decyclizing) (rxn01211): (6R)-10-formyltetrahydrofolate + H(+) <=> (6R)-5,10-methenyltetrahydrofolate + H2O [cytoplasm]. Genes: peg.282. EC 3.5.4.9
- 2,5-Diaminopyrimidine nucleoside triphosphate mutase (rxn03421): 2,5-diamino-6-ribosylamino-4(3H)pyrimidinone 5'-triphosphate <=> 2,5-Diamino-6-(5'-triphosphoryl-3',4'-trihydroxy-2'-oxopentyl)-amino-4-oxopyrimidine [cytoplasm]. Genes: peg.334. EC 3.5.4.16
- GTP 8,9-hydrolase (rxn00302): GTP + 4 H(+) + H2O => Formamidopyrimidine nucleoside triphosphate [cytoplasm]. Genes: peg.334. EC 3.5.4.16
- formamidopyrimidine nucleoside triphosphate amidohydrolase (rxn03419): 2,5-diamino-6-ribosylamino-4(3H)pyrimidinone 5'-triphosphate + H(+) + formate <=> Formamidopyrimidine nucleoside triphosphate + H2O [cytoplasm]. Genes: peg.334. EC 3.5.4.16
- CTP aminohydrolase (rxn00407): CTP + H(+) + H2O => UTP + NH4(+) [cytoplasm]. Genes: peg.1049. EC 3.5.4.13
- Adenosine aminohydrolase (rxn01137): adenosine + H(+) + H2O => inosine + NH4(+) [cytoplasm]. Genes: peg.325. EC 3.5.4.4
- 2-Amino-4-hydroxy-6-(erythro-1,2,3-trihydroxypropyl) dihydropteridine triphosphate hydrolase (rxn03174): 2,5-Diamino-6-(5'-triphosphoryl-3',4'-trihydroxy-2'-oxopentyl)-amino-4-oxopyrimidine => 7,8-Dihydroneopterin 3'-triphosphate + 3 H(+) + H2O [cytoplasm]. Genes: peg.334. EC 3.5.4.16
- D-glucosamine-6-phosphate aminohydrolase (ketol isomerizing) (rxn00552): alpha-D-glucosamine 6-phosphate + H2O => beta-D-fructose 6-phosphate + NH4(+) [cytoplasm]. Genes: peg.253. EC 3.5.99.6
- GTP 7,8-8,9-dihydrolase (diphosphate-forming) (rxn00300): GTP + 3 H2O => 2,5-diamino-6-hydroxy-4-(5-phosphoribosylamino)-pyrimidine + diphosphate + 2 H(+) + formate [cytoplasm]. Genes: peg.1496. EC 3.5.4.25
- 2,5-Diamino-6-hydroxy-4-(5-phosphoribosylamino)-pyrimidine 2-aminohydrolase (rxn02475): 2,5-diamino-6-hydroxy-4-(5-phosphoribosylamino)-pyrimidine + H(+) + H2O => 5-Amino-6--5-phosphoribosylaminouracil + NH4(+) [cytoplasm]. Genes: peg.1494. EC 3.5.4.26
- GTP 7,8-8,9-dihydrolase (rxn00299): GTP + H2O => 7,8-Dihydroneopterin 3'-triphosphate + formate [cytoplasm]. Genes: peg.334. EC 3.5.4.16
- N-Acetyl-D-glucosamine-6-phosphate amidohydrolase (rxn01484): alpha-D-glucosamine 6-phosphate + acetate <=> N-acetyl-beta-D-glucosamine 6-phosphate + H2O [cytoplasm]. Genes: peg.1310. EC 3.5.1.25
- Cytidine aminohydrolase (rxn01368): cytidine + H(+) + H2O => uridine + NH4(+) [cytoplasm]. Genes: peg.994. EC 3.5.4.5
- UDP-3-O-[(3R)-3-hydroxymyristoyl]-N-acetylglucosamine amidohydrolase (rxn03146): UDP-3-O-[(3R)-3-hydroxytetradecanoyl]-N-acetyl-alpha-D-glucosamine + H2O <=> UDP-3-O-[(3R)-3-hydroxytetradecanoyl]-alpha-D-glucosamine + acetate [cytoplasm]. Genes: peg.636. EC 3.5.1.108
- L-Asparagine amidohydrolase (rxn00342): L-asparagine + H2O => L-aspartate + NH4(+) [cytoplasm]. Genes: peg.245 or peg.106 or peg.573. EC 3.5.1.1, 3.4.19.5
- Agmatine iminohydrolase (rxn01029): agmatine + H2O => N-carbamoylputrescine + NH4(+) [cytoplasm]. Genes: peg.980. EC 3.5.3.12
- urea-1-carboxylate amidohydrolase (rxn00002): urea-1-carboxylate + 3 H(+) + H2O => 2 CO2 + 2 NH4(+) [cytoplasm]. Genes: peg.663. EC 3.5.1.54
- L-Arginine amidinohydrolase (rxn00394): urea + L-ornithine <=> L-arginine + H2O [cytoplasm]. EC 3.5.3.1
- carbamate hydro-lyase (rxn05064): CO2 + NH4(+) <=> 2 H(+) + carbamate [cytoplasm]. EC 3.5.1.110, 4.2.1.104
- N-Carbamoylputrescine amidohydrolase (rxn00853): N-carbamoylputrescine + 2 H(+) + H2O => putrescine + CO2 + NH4(+) [cytoplasm]. Genes: peg.981. EC 3.5.1.53
- Deoxyadenosine aminohydrolase (rxn01858): H(+) + 2'-deoxyadenosine + H2O => NH4(+) + 2'-deoxyinosine [cytoplasm]. Genes: peg.325. EC 3.5.4.4
- Deoxycytidine aminohydrolase (rxn01800): H(+) + 2'-deoxycytidine + H2O => 2'-deoxyuridine + NH4(+) [cytoplasm]. Genes: peg.994. EC 3.5.4.5
- (S)-dihydroorotate amidohydrolase (rxn01465): (S)-dihydroorotate + H2O <=> N-carbamoyl-L-aspartate + H(+) [cytoplasm]. Genes: peg.1485. EC 3.5.2.3
